Protein ubiquitination in Yamadazyma tenuis ATCC 10573

Class: Protein modification. Proteins placed by automatic annotation (unreviewed entries).

Other members. Genes: CANTEDRAFT_101029 (G3AW47), CANTEDRAFT_133287 (G3AYJ1), CANTEDRAFT_112971 (G3AZS9), CANTEDRAFT_120859 (G3B0X5), CANTEDRAFT_121150 (G3B1C5), CANTEDRAFT_103250 (G3B268), CANTEDRAFT_105449 (G3B4N7), CANTEDRAFT_106315 (G3B6E5), CANTEDRAFT_123730 (G3B6E6), CANTEDRAFT_95290 (G3B8P5), CANTEDRAFT_136356 (G3B8S7), CANTEDRAFT_115423 (G3B9U2), CANTEDRAFT_131014 (G3BAK6), CANTEDRAFT_124276 (G3BB85), CANTEDRAFT_108178 (G3BBG8), CANTEDRAFT_115704 (G3BBU1)
